L-methionine biosynthesis via de novo pathway in Dicentrarchus labrax

Class: Amino-acid biosynthesis. Proteins placed by automatic annotation (unreviewed entries).

Sub-pathway: L-methionine from L-homocysteine (MetH route)
Step 1 of 1: methionine synthase (EC 2.1.1.13). Genes: mtr (A0A8C4H9V4)
  (6S)-5-methyl-5,6,7,8-tetrahydrofolate + L-homocysteine = (6S)-5,6,7,8-tetrahydrofolate + L-methionine [RHEA:11172]

Not placed at a step:
Other members. Genes: ENSDLAG00005000880.2 (A0A8C4DC83), zgc:172121 (A0A8C4HI00), ENSDLAG00005023874.2 (A0A8C4IDY0), ENSDLAG00005033007.1 (A0A8C4IHI0), ENSDLAG00005024166.2 (A0A8C4III7)
